[NiFe] hydrogenase maturation in Nocardia nova

Class: Protein modification. Proteins placed by automatic annotation (unreviewed entries).

Member. Genes: hypF (C5F51_07175, A0A2S6AC38)
  C-terminal L-cysteinyl-[HypE protein] + carbamoyl phosphate + ATP + H2O = C-terminal S-carboxamide-L-cysteinyl-[HypE protein] + AMP + phosphate + diphosphate + H(+) [RHEA:55636]
